Organism: Thermosulfurimonas dismutans. Proteins placed by automatic annotation (unreviewed entries).

Sub-pathway: UDP from UMP (UMPK route)
Step 1 of 1: UMP kinase (EC 2.7.4.22). Genes: pyrH (TDIS_0795, A0A179D593)
  UMP + ATP = UDP + ADP [RHEA:24400]

Sub-pathway: CTP from UDP
Step 2 of 2: CTP synthase (glutamine hydrolyzing) (EC 6.3.4.2). Genes: pyrG (TDIS_1282, A0A179D3N0)
  UTP + L-glutamine + ATP + H2O = CTP + L-glutamate + ADP + phosphate + 2 H(+) [RHEA:26426]
  L-glutamine + H2O = L-glutamate + NH4(+) [RHEA:15889]
  UTP + NH4(+) + ATP = CTP + ADP + phosphate + 2 H(+) [RHEA:16597]

Pathway: CTP biosynthesis via de novo pathway (pyrimidine metabolism) in Thermosulfurimonas dismutans.
